L-lysine biosynthesis via DAP pathway in Pseudomonas thivervalensis

Class: Amino-acid biosynthesis. Proteins placed by automatic annotation (unreviewed entries).

Sub-pathway: (S)-tetrahydrodipicolinate from L-aspartate
Step 1 of 4: aspartate kinase (EC 2.7.2.4). Genes: CEQ51_21470 (A0A176NSA3)
  L-aspartate + ATP = 4-phospho-L-aspartate + ADP [RHEA:23776]
Step 2 of 4: aspartate-semialdehyde dehydrogenase (EC 1.2.1.11). Genes: asd (CEQ51_00415, A0A176NU86)
  L-aspartate 4-semialdehyde + phosphate + NADP(+) = 4-phospho-L-aspartate + NADPH + H(+) [RHEA:24284]
Step 3 of 4: 4-hydroxy-tetrahydrodipicolinate synthase (EC 4.3.3.7). Genes: dapA (CEQ51_12545, A0A176NGU1)
  L-aspartate 4-semialdehyde + pyruvate = (2S,4S)-4-hydroxy-2,3,4,5-tetrahydrodipicolinate + H2O + H(+) [RHEA:34171]
Step 4 of 4: 4-hydroxy-tetrahydrodipicolinate reductase (EC 1.17.1.8). Genes: dapB (CEQ51_16175, A0A176NP69)
  (S)-2,3,4,5-tetrahydrodipicolinate + NADP(+) + H2O = (2S,4S)-4-hydroxy-2,3,4,5-tetrahydrodipicolinate + NADPH + H(+) [RHEA:35331]
  (S)-2,3,4,5-tetrahydrodipicolinate + NAD(+) + H2O = (2S,4S)-4-hydroxy-2,3,4,5-tetrahydrodipicolinate + NADH + H(+) [RHEA:35323]

Sub-pathway: LL-2,6-diaminopimelate from (S)-tetrahydrodipicolinate (succinylase route)
Step 1 of 3: 2,3,4,5-tetrahydropyridine-2,6-dicarboxylate N-succinyltransferase (EC 2.3.1.117). Genes: dapD (CEQ51_14760, A0A2Z4ZT29)
  (S)-2,3,4,5-tetrahydrodipicolinate + succinyl-CoA + H2O = (S)-2-succinylamino-6-oxoheptanedioate + CoA [RHEA:17325]
Step 3 of 3: succinyl-diaminopimelate desuccinylase (EC 3.5.1.18). Genes: dapE (CEQ51_14780, A0A2Z4ZS19)
  N-succinyl-(2S,6S)-2,6-diaminopimelate + H2O = (2S,6S)-2,6-diaminopimelate + succinate [RHEA:22608]

Sub-pathway: DL-2,6-diaminopimelate from LL-2,6-diaminopimelate
Step 1 of 1: diaminopimelate epimerase (EC 5.1.1.7). Genes: dapF (CEQ51_27490, A0A176NLI9), dapF (CEQ51_19750, A0A2Z4ZEF8)
  (2S,6S)-2,6-diaminopimelate = meso-2,6-diaminopimelate [RHEA:15393]

Sub-pathway: L-lysine from DL-2,6-diaminopimelate
Step 1 of 1: diaminopimelate decarboxylase (EC 4.1.1.20). Genes: lysA (CEQ51_27485, A0A176NLI0)
  meso-2,6-diaminopimelate + H(+) = L-lysine + CO2 [RHEA:15101]
